Ligand: apodb
Organism: Danio rerio

Receptors in cell-cell communication lists:
lepr: listed by ConnectomeDB2025; inferred from the human pair; PMID 11344130